Organism: Fragaria vesca
Source: MapMan bin assignment (PLAZA 5.0)

Genes assigned to this bin (4):
FvH4_2g27041 FvH4_2g28021 FvH4_3g42042 FvH4_7g25521

MapMan bin: Protein homeostasis > ubiquitin-proteasome system > ubiquitin-fold protein conjugation > Cullin-based ubiquitylation complexes > CUL3-BTB E3 ubiquitin ligase complexes > BTB/POZ substrate adaptor activities > substrate adaptor (AHT)
Identifier: 19.2.2.8.2.2.7
Parent bin: Protein homeostasis > ubiquitin-proteasome system > ubiquitin-fold protein conjugation > Cullin-based ubiquitylation complexes > CUL3-BTB E3 ubiquitin ligase complexes > BTB/POZ substrate adaptor activities
